Gut microbiome atlas model msp_0812: Fructose and mannose metabolism
Organism: unclassified Lachnospiraceae (metagenomic species pangenome msp_0812)
10 reactions.
The model file names no subsystems; reactions are grouped by the subsystem or pathway that their identifiers have in BiGG, VMH, KEGG or MetaCyc, so a group may be only a fragment of its pathway.

- GTP + D-Mannose1-phosphate <-> PPi + GDP-mannose in the cytosol. GTP:alpha-D-mannose-1-phosphate guanylyltransferase (EC 2.7.7.13), no gene assigned.
- ATP + D-Mannose -> ADP + D-mannose-6-phosphate in the cytosol. ATP:D-glucose 6-phosphotransferase (EC 2.7.1.1, 2.7.1.7), no gene assigned.
- ATP + L-Rhamnulose <-> ADP + L-Rhamnulose 1-phosphate in the cytosol. ATP:L-rhamnulose 1-phosphotransferase (EC 2.7.1.5), no gene assigned.
- NAD + Sorbitol 6-phosphate <-> NADH + H+ + D-fructose-6-phosphate in the cytosol. D-sorbitol-6-phosphate:NAD 2-oxidoreductase (EC 1.1.1.140), no gene assigned.
- NADPH + H+ + GDP-4-dehydro-D-rhamnose -> NADP + GDP-L-fucose in the cytosol. GDP-L-fucose:NADP+ 4-oxidoreductase (3,5-epimerizing) (EC 1.1.1.271), no gene assigned.
- H+ + D-Mannose + Protein N-pros-phosphohistidine -> D-mannose-6-phosphate + Protein histidine in the cytosol. Protein-N(pai)-phosphohistidine:sugar N(pai)-phosphotransferase (EC 2.7.1.69), no gene assigned.
- H+ + D-Fructose + Protein N-pros-phosphohistidine -> D-fructose-1-phosphate + Protein histidine in the cytosol. Protein-N(pai)-phosphohistidine:sugar N(pai)-phosphotransferase (EC 2.7.1.69), no gene assigned.
- ATP + D-fructose-1-phosphate -> ADP + D-fructose-1,6-bisphosphate in the cytosol. ATP:D-fructose-1-phosphate 6-phosphotransferase (EC 2.7.1.56), no gene assigned.
- D-fructose-1-phosphate -> Glycerone-phosphate + D-Glyceraldehyde in the cytosol. D-Fructose 1-phosphate D-glyceraldehyde-3-phosphate-lyase (EC 4.1.2.13), no gene assigned.
- ATP + D-Glyceraldehyde -> ADP + Glyceraldehyde3-phosphate in the cytosol. ATP:D-glyceraldehyde 3-phosphotransferase (EC 2.7.1.28), no gene assigned.